A KEGG organism pathway
Organism: Maioricimonas rarisocia (Prokaryotes > Bacteria > Planctomycetota > Maioricimonas)
Genes are placed on KEGG's reference pathway by orthology. The organism may not use every step.

[Interactions and regulation (reference wiring, genes placed by orthology)]
  Orthophosphate is linked to phoR (relation type not given).
  phoR activates phoP_1 by phosphorylation.
  phoP_1 induces expression of phoD_1 group (phoD_1, phoD_2, Mal4_02310 [phoD], Mal4_16910 [phoD], Mal4_33930 [phoD]).
  csrA_1 group (csrA_1, csrA_2, csrA_3, Mal4_04940 [csrA], Mal4_07700 [csrA], Mal4_08110 [csrA], Mal4_18770 [csrA], Mal4_27300 [csrA], Mal4_32380 [csrA], Mal4_46390 [csrA], Mal4_50290 [csrA], Mal4_57240 [csrA]) induces expression of barA_6.
  glnD activates glnB_1/glnB_2.
  Zinc cation/Lead is linked to zraS_5 (relation type not given).
  zraS_5 activates zraR_7 group (zraR_7, zraR_13, zraR_15, zraR_16, Mal4_01120 [zraR]) by phosphorylation.
  glnG_2 induces expression of glnA_1/glnA_2/glnA_3.
  The complex of frzE + cheV_1/cheV_2 activates cheB3/arcB_1/luxQ_3 by phosphorylation.
  regB activates regA by phosphorylation.
  mprA_5 activates Mal4_52530 [hptB] by phosphorylation.
  Mal4_34850 [flgM] inhibits fliA_1/fliA_2.

[Genes]
  phoR (Mal4_14660): Alkaline phosphatase synthesis sensor protein PhoR [K07636; EC 2.7.13.3]
  phoP_1 (Mal4_04560): Alkaline phosphatase synthesis transcriptional regulatory protein PhoP [K07658]
  Mal4_02310: PhoD-like phosphatase [K01113; EC 3.1.3.1]
  Mal4_16910: PhoD-like phosphatase [K01113; EC 3.1.3.1]
  phoD_1 (Mal4_23350): Alkaline phosphatase D precursor [K01113; EC 3.1.3.1]
  phoD_2 (Mal4_29550): Alkaline phosphatase D precursor [K01113; EC 3.1.3.1]
  Mal4_33930: PhoD-like phosphatase [K01113; EC 3.1.3.1]
  pstS1 (Mal4_00120): Phosphate-binding protein PstS 1 precursor [K02040]
  pstS (Mal4_14650): Phosphate-binding protein PstS precursor [K02040]
  Mal4_46550: PBP superfamily domain protein [K02040]
  Mal4_01020: PDZ domain (Also known as DHR or GLGF) [K04771; EC 3.4.21.107]
  mucD_1 (Mal4_04800): putative periplasmic serine endoprotease DegP-like precursor [K04771; EC 3.4.21.107]
  degP_1 (Mal4_04820): Periplasmic serine endoprotease DegP precursor [K04771; EC 3.4.21.107]
  degP_2 (Mal4_21670): Periplasmic serine endoprotease DegP precursor [K04771; EC 3.4.21.107]
  mucD_2 (Mal4_22060): putative periplasmic serine endoprotease DegP-like precursor [K04771; EC 3.4.21.107]
  degP_3 (Mal4_22850): Periplasmic serine endoprotease DegP precursor [K04771; EC 3.4.21.107]
  Mal4_27390: serine endoprotease [K04771; EC 3.4.21.107]
  mucD_3 (Mal4_30560): putative periplasmic serine endoprotease DegP-like precursor [K04771; EC 3.4.21.107]
  degP_4 (Mal4_35630): Periplasmic serine endoprotease DegP precursor [K04771; EC 3.4.21.107]
  htrA_5 (Mal4_35890): Putative serine protease HtrA [K04771; EC 3.4.21.107]
  Mal4_40210: hypothetical protein [K04771; EC 3.4.21.107]
  mucD_5 (Mal4_49210): putative periplasmic serine endoprotease DegP-like precursor [K04771; EC 3.4.21.107]
  Mal4_03180: Outer membrane efflux protein [K07796]
  cusB_1 (Mal4_03160): Cation efflux system protein CusB precursor [K07798]
  cusA (Mal4_03150): Cation efflux system protein CusA [K07787]
  hag (Mal4_45680): Flagellin [K02406]
  fliA_1 (Mal4_45800): RNA polymerase sigma factor FliA [K02405]
  fliA_2 (Mal4_54730): RNA polymerase sigma factor FliA [K02405]
  pomA (Mal4_46000): Chemotaxis protein PomA [K02556]
  Mal4_55570: Tripartite tricarboxylate transporter TctA family protein [K07793]
  ctaA (Mal4_07310): Heme A synthase [K02259; EC 1.17.99.9]
  dnaA_1 (Mal4_00010): Chromosomal replication initiator protein DnaA [K02313]
  dnaA_2 (Mal4_19380): Chromosomal replication initiator protein DnaA [K02313]
  Mal4_44730: hypothetical protein [K20483; EC 3.13.2.4]
  Mal4_44720: Lanthionine synthetase C-like protein [K20484; EC 3.13.2.4]
  Mal4_21620: triphosphoribosyl-dephospho-CoA synthase [K05966; EC 2.4.2.52]
  algD (Mal4_03640): GDP-mannose 6-dehydrogenase [K00066; EC 1.1.1.132]
  ybhF_3 (Mal4_49990): putative ABC transporter ATP-binding protein YbhF [K09697; EC 7.2.2.4]
  Mal4_49980: ABC-2 family transporter protein [K09696]
  barA_6 (Mal4_29030): Signal transduction histidine-protein kinase BarA [K07678; EC 2.7.13.3]
  Mal4_04940: hypothetical protein [K03563]
  Mal4_07700: hypothetical protein [K03563]
  Mal4_08110: hypothetical protein [K03563]
  Mal4_18770: hypothetical protein [K03563]
  Mal4_27300: hypothetical protein [K03563]
  csrA_1 (Mal4_29750): Carbon storage regulator [K03563]
  Mal4_32380: carbon storage regulator [K03563]
  Mal4_46390: hypothetical protein [K03563]
  Mal4_50290: hypothetical protein [K03563]
  csrA_2 (Mal4_57220): Carbon storage regulator [K03563]
  Mal4_57240: hypothetical protein [K03563]
  csrA_3 (Mal4_57620): Carbon storage regulator [K03563]
  Mal4_19410: Flp/Fap pilin component [K02651]
  Mal4_33230: hypothetical protein [K02651]
  Mal4_33430: hypothetical protein [K02651]
  Mal4_50910: Flp/Fap pilin component [K02651]
  Mal4_50940: hypothetical protein [K02279]
  Mal4_57090: hypothetical protein [K02279]
  gspD_2 (Mal4_24130): Putative type II secretion system protein D precursor [K02280]
  outD (Mal4_50950): Type II secretion system protein D precursor [K02280]
  parA_1 (Mal4_33400): Chromosome partitioning protein ParA [K02282]
  minD (Mal4_50960): Septum site-determining protein MinD [K02282]
  Mal4_15820: Putative conjugal transfer protein [K02283; EC 7.4.2.8]
  ptlH_1 (Mal4_30410): Type IV secretion system protein PtlH [K02283; EC 7.4.2.8]
  Mal4_33390: Putative conjugal transfer protein [K02283; EC 7.4.2.8]
  Mal4_46470: Putative conjugal transfer protein [K02283; EC 7.4.2.8]
  Mal4_57070: Putative conjugal transfer protein [K02283; EC 7.4.2.8]
  Mal4_15800: type IV pilin biogenesis protein [K12510]
  Mal4_33380: Bacterial type II secretion system protein F domain protein [K12510]
  Mal4_46480: Bacterial type II secretion system protein F domain protein [K12510]
  Mal4_57060: Bacterial type II secretion system protein F domain protein [K12510]
  Mal4_33370: Bacterial type II secretion system protein F domain protein [K12511]
  Mal4_46490: Bacterial type II secretion system protein F domain protein [K12511]
  Mal4_47310: Bacterial type II secretion system protein F domain protein [K12511]
  Mal4_57050: Bacterial type II secretion system protein F domain protein [K12511]
  glnD (Mal4_56660): Bifunctional uridylyltransferase/uridylyl-removing enzyme [K00990; EC 2.7.7.59]
  glnB_1 (Mal4_56670): Nitrogen regulatory protein P-II [K04751]
  glnB_2 (Mal4_56680): Nitrogen regulatory protein P-II [K04751]
  glnG_2 (Mal4_21650): Nitrogen regulation protein NR(I) [K07712]
  glnA_1 (Mal4_32360): Glutamine synthetase [K01915; EC 6.3.1.2]
  glnA_2 (Mal4_32940): Glutamine synthetase [K01915; EC 6.3.1.2]
  glnA_3 (Mal4_52200): Glutamine synthetase [K01915; EC 6.3.1.2]
  zraS_5 (Mal4_50110): Sensor protein ZraS [K07709; EC 2.7.13.3]
  Mal4_01120: DNA-binding transcriptional response regulator [K07713]
  zraR_7 (Mal4_09220): Transcriptional regulatory protein ZraR [K07713]
  zraR_13 (Mal4_39430): Transcriptional regulatory protein ZraR [K07713]
  zraR_15 (Mal4_45510): Transcriptional regulatory protein ZraR [K07713]
  zraR_16 (Mal4_45730): Transcriptional regulatory protein ZraR [K07713]
  zraR_12 (Mal4_36450): Transcriptional regulatory protein ZraR [K07714]
  rpoN (Mal4_27630): RNA polymerase sigma-54 factor [K03092]
  cheR2 (Mal4_38720): Chemotaxis protein methyltransferase Cher2 [K00575; EC 2.1.1.80]
  arcB_1 (Mal4_11590): Aerobic respiration control sensor protein ArcB [K13924; EC 2.1.1.80, 3.1.1.61]
  luxQ_3 (Mal4_17930): Autoinducer 2 sensor kinase/phosphatase LuxQ [K13924; EC 2.1.1.80, 3.1.1.61]
  cheV_1 (Mal4_38710): Chemotaxis protein CheV [K03408]
  cheV_2 (Mal4_38730): Chemotaxis protein CheV [K03408]
  frzE (Mal4_38690): Gliding motility regulatory protein [K03407; EC 2.7.13.3]
  cheB3 (Mal4_38680): Chemotaxis response regulator protein-glutamate methylesterase of group 3 operon [K03412; EC 3.1.1.61, 3.5.1.44]
  mcp4 (Mal4_48040): Methyl-accepting chemotaxis protein 4 [K02660]
  cheA (Mal4_48030): Chemotaxis protein CheA [K06596]
  ntcA (Mal4_19340): Global nitrogen regulator [K10914]
  Mal4_51020: DNA-binding transcriptional dual regulator Crp [K10914]
  regB (Mal4_55330): Sensor histidine kinase RegB [K15011; EC 2.7.13.3]
  regA (Mal4_55340): Photosynthetic apparatus regulatory protein RegA [K15012]
  Mal4_35920: Outer membrane efflux protein [K12340]
  Mal4_48590: Outer membrane efflux protein [K12340]
  Mal4_57200: Outer membrane efflux protein [K12340]
  hupR1 (Mal4_01000): Hydrogenase transcriptional regulatory protein hupR1 [K19622]
  Mal4_03370: Polysaccharide biosynthesis/export protein [K01991]
  Mal4_09510: SLBB domain protein [K01991]
  Mal4_44860: Polysaccharide biosynthesis/export protein [K01991]
  wbpI (Mal4_03760): UDP-2,3-diacetamido-2,3-dideoxy-D-glucuronate 2-epimerase [K01791; EC 5.1.3.14]
  wecB (Mal4_44320): UDP-N-acetylglucosamine 2-epimerase [K01791; EC 5.1.3.14]
  wbpA_1 (Mal4_44310): UDP-N-acetyl-D-glucosamine 6-dehydrogenase [K02472; EC 1.1.1.336]
  mprA_5 (Mal4_40780): Response regulator MprA [K20973; EC 2.7.13.3]
  Mal4_52530: Hpt domain protein [K20976]
  Mal4_34850: Anti-sigma-28 factor, FlgM [K02398]

This pathway is Two-component system - Maioricimonas rarisocia.
KEGG pathway mri02020
Class: Environmental Information Processing > Signal transduction
